Sulfur relay system - Sulfurimonas aquatica
KEGG pathway saqt04122
Organism: Sulfurimonas aquatica (Prokaryotes > Bacteria > Campylobacterota > Sulfurimonas)
Genes are placed on KEGG's reference pathway by orthology. The organism may not use every step.
Only part of this genome's gene assignments is listed here.
Class: Genetic Information Processing > Folding, sorting and degradation

[Interactions and regulation (reference wiring, genes placed by orthology)]
  nifS activates GJV85_02110 [TST].
  nifS activates GJV85_04985 [moeB].
  nifS activates thiI.

[Genes]
  mnmA (GJV85_04035): tRNA 2-thiouridine(34) synthase MnmA [K00566; EC 2.8.1.13]
  GJV85_02110: thiosulfate sulfurtransferase [K01011; EC 2.8.1.1, 2.8.1.2]
  thiI (GJV85_06370): tRNA 4-thiouridine(8) synthase ThiI [K03151; EC 2.8.1.4]
  thiS (GJV85_08330): sulfur carrier protein [K03154]
  GJV85_01235: molybdenum cofactor biosynthesis protein MoaE [K03635; EC 2.8.1.12]
  moaC (GJV85_12750): cyclic pyranopterin monophosphate synthase MoaC [K03637; EC 4.6.1.17]
  moaA (GJV85_11815): GTP 3',8-cyclase MoaA [K03639; EC 4.1.99.22]
  GJV85_06120: molybdopterin adenylyltransferase [K03831; EC 2.7.7.75]
  nifS (GJV85_12725): cysteine desulfurase, NifS family [K04487; EC 2.8.1.7]
  GJV85_04985: thiamine biosynthesis protein ThiF [K21029; EC 2.7.7.80]
